1,4-dihydroxy-2-naphthoate biosynthesis in Bacillus tequilensis

Class: Quinol/quinone metabolism. Proteins placed by automatic annotation (unreviewed entries).

Sub-pathway: 1,4-dihydroxy-2-naphthoate from chorismate
Step 1 of 7: isochorismate synthase (EC 5.4.4.2). Genes: menF (G4P54_15610, A0A6H0WMF5)
  chorismate = isochorismate [RHEA:18985]
Step 2 of 7: 2-succinyl-5-enolpyruvyl-6-hydroxy-3-cyclohexene-1-carboxylic-acid synthase (EC 2.2.1.9). Genes: menD (G4P54_15605, A0A6H0WLP1)
  isochorismate + 2-oxoglutarate + H(+) = 5-enolpyruvoyl-6-hydroxy-2-succinyl-cyclohex-3-ene-1-carboxylate + CO2 [RHEA:25593]
Step 3 of 7: 2-succinyl-6-hydroxy-2,4-cyclohexadiene-1-carboxylate synthase (EC 4.2.99.20). Genes: menH (G4P54_15600, A0A6H0WNP5)
  5-enolpyruvoyl-6-hydroxy-2-succinyl-cyclohex-3-ene-1-carboxylate = (1R,6R)-6-hydroxy-2-succinyl-cyclohexa-2,4-diene-1-carboxylate + pyruvate [RHEA:25597]
Step 4 of 7: o-succinylbenzoate synthase (EC 4.2.1.113). Genes: menC (G4P54_15585, A0A6H0WLW7)
  (1R,6R)-6-hydroxy-2-succinyl-cyclohexa-2,4-diene-1-carboxylate = 2-succinylbenzoate + H2O [RHEA:10196]
Step 5 of 7: o-succinylbenzoate--CoA ligase (EC 6.2.1.26). Genes: menE (G4P54_15590, A0A6H0WQZ5)
  2-succinylbenzoate + ATP + CoA = 2-succinylbenzoyl-CoA + AMP + diphosphate [RHEA:17009]
Step 6 of 7: 1,4-dihydroxy-2-naphthoyl-CoA synthase (EC 4.1.3.36). Genes: menB (G4P54_15595, A0A6H0WP93)
  2-succinylbenzoyl-CoA + H(+) = 1,4-dihydroxy-2-naphthoyl-CoA + H2O [RHEA:26562]
